Organism: Kalanchoe fedtschenkoi
Source: KfedtschenkoiCyc enzyme list, placed on PMN pathways by enzyme name (computationally predicted pathway/genome database)

Reactions in order:
1. L-aspartate + ATP => L-aspartyl-4-phosphate + ADP (EC 2.7.2.4)
   enzyme: aspartate kinase, encoded by Kaladp0043s0081, Kaladp0040s0127
2. L-aspartyl-4-phosphate + NADPH + H+ <=> L-aspartate 4-semialdehyde + phosphate + NADP+ (EC 1.2.1.11)
   enzyme: aspartate-semialdehyde dehydrogenase, encoded by Kaladp0094s0078
3. pyruvate + L-aspartate 4-semialdehyde => (2S,4S)-4-hydroxy-2,3,4,5-tetrahydrodipicolinate + H2O + H+ (EC 4.3.3.7)
   enzyme: 4-hydroxy-tetrahydrodipicolinate synthase, encoded by Kaladp0098s0237
4. (2S,4S)-4-hydroxy-2,3,4,5-tetrahydrodipicolinate + NAD(P)H + H+ => (S)-2,3,4,5-tetrahydrodipicolinate + NAD(P)+ + H2O (EC 1.17.1.8)
   enzyme: 4-hydroxy-tetrahydrodipicolinate reductase, encoded by Kaladp0055s0368, Kaladp0060s0128
5. (S)-2,3,4,5-tetrahydrodipicolinate + L-glutamate + H2O + H+ <=> L,L-diaminopimelate + 2-oxoglutarate (EC 2.6.1.83)
   enzyme: L,L-diaminopimelate aminotransferase, encoded by Kaladp0016s0355, Kaladp0058s0386
6. L,L-diaminopimelate => meso-diaminopimelate (EC 5.1.1.7)
   enzyme: diaminopimelate epimerase, encoded by Kaladp0577s0007, Kaladp0054s0060, Kaladp0060s0499
7. meso-diaminopimelate + H+ => L-lysine + CO2 (EC 4.1.1.20)
   enzyme: diaminopimelate decarboxylase, encoded by Kaladp0016s0265, Kaladp0024s0961

Genes (13): Kaladp0043s0081, Kaladp0040s0127, Kaladp0094s0078, Kaladp0098s0237, Kaladp0055s0368, Kaladp0060s0128, Kaladp0016s0355, Kaladp0058s0386, Kaladp0577s0007, Kaladp0054s0060, Kaladp0060s0499, Kaladp0016s0265, Kaladp0024s0961

The pathway described above is: L-lysine biosynthesis VI

Identifier: PWY-5097
Pathway class: L-lysine Biosynthesis
Part of: superpathway of L-lysine, L-threonine and L-methionine biosynthesis II
Evidence in the reference record: computational

Summary (from the reference record of this pathway):
Lysine biosynthesis in plants was thought to be identical to the prokaryotic DAP (diaminopimelate) pathway that uses N-succinylated intermediates [PMID 15652176] (See L-lysine biosynthesis I in MetaCyc). However the Arabidopsis genome does not contain a tetrahydrodipicolinate succinylase homolog catalyzing reaction EC 2.3.1.117. Further more, the Arabidopsis homologs of N-succinyldiaminopimelate-aminotransferase and N-succinyl-L-diaminopimelate desuccinylase, catalyzing the consequent steps 2.6.1.17 and 3.5.1.18, respectively, are not likely to function in lysine biosynthesis[PMID 15652176]. It suggested that plants may synthesize lysine via an enzyme that by pass the three reactions by directly converting tetrahydrodipicolinate to L,L-diaminopimelate. An recent article by Hudson and colleagues [PMID 16361515] indeed demonstrated that Arabidopsis has an functional L,L-diaminopimelate aminotransferase that fulfills the catalytic activity. In addition, this enzymatic activity was detected in several other plant species including soybean, spinach, and moss (P. patens) [PMID 16361515]. The Arabidopsis enzyme catalyzes a reversible reaction. Although the forward reaction towards lysine biosynthesis is unfavorable, the enzyme was shown to be involved in lysine biosynthesis under physiological conditions by functional complementation of the E.coli lysine biosynthesis double mutant of dapD and dapE. The first committed enzyme of lysine biosynthesis, dihydrodipicolinate synthase, is feedback regulated by lysine[PMID 8000011]. Its catalyzed reaction is the rate-limiting step for lysine biosynthesis. L,L-diaminopimelate aminotransferase may impose another regulation point of lysine biosynthesis. Using maize cultured embryo cells, it was shown that the overall rate of lysine synthesis is in the same range of the forward reaction catalyzed by L,L-diaminopimelate aminotransferase [PMID 16361515]. Lysine biosynthesis occurs within chloroplasts. No evidence exists for extra plastidic location of the pathway [PMID 15652176]. General Background Several pathways have been recognized in bacteria, most algae, fungi and higher plants for the biosynthesis of lysine. They are divided into two groups - the diaminopimelate (DAP) pathways, and the L-2-aminoadipate (AAA) pathways. In the pathways that belong to the DAP group, lysine is produced from aspartate (along with methionine, threonine and isoleucine). All of these pathways share the upper segments, which include the four steps required for conversion of L-aspartate to (S)-2,3,4,5-tetrahydrodipicolinate. They also share the last step, which is the conversion of the intermediate meso-diaminopimelate (D,L-DAP, or meso-DAP) to lysine. However, these pathways differ in the routes leading from (S)-2,3,4,5-tetrahydrodipicolinate to meso-diaminopimelate. The four variations include: (I) the succinylase variant (see L-lysine biosynthesis I), which involves succinylated intermediates. In this route (S)-2,3,4,5-tetrahydrodipicolinate is coverted to meso-diaminopimelate in four enzymatic steps. (II) the acetylase variant (see L-lysine biosynthesis II), which involves acetylated intermediates. This route also involves four enzymatic steps for the conversion of (S)-2,3,4,5-tetrahydrodipicolinate to meso-diaminopimelate. (III) the dehydrogenase variant (see L-lysine biosynthesis III), in which (S)-2,3,4,5-tetrahydrodipicolinate is converted to meso-diaminopimelate in a single enzymatic step. (IV) the diaminopimelate-aminotransferase variant (see L-lysine biosynthesis VI), in which (S)-2,3,4,5-tetrahydrodipicolinate is converted to meso-diaminopimelate in two steps. (VI) the L,L-diaminopimelate aminotransferase variant (this pathway), in which (S)-2,3,4,5-tetrahydrodipicolinate is converted to L,L-diaminopimelate in a single step. In addition to lysine, the pathways in this group also produce meso-DAP, which is an important metabolite on its own (for example, as a constituent of bacterial cell wall peptidoglycan). The two other pathways belong to the L-2-aminoadipate group. They are found in organisms that have no requirement for meso-DAP, as it is not a component of their cell walls. These pathways also share the first segments, leading to the synthesis of the intermediate α-aminoadipate. However, in yeast and fungi, as well as Euglena, the pathway continues with the key enzyme α-aminoadipate reductase, leading to the intermediate saccharopine (see L-lysine biosynthesis IV), while in prokaryotes the pathway continues in a path similar to bacterial arginine biosynthesis (see L-lysine biosynthesis V). Most of the bacteria which have been investigated in detail appear to utilize only one of these pathways [PMID 1906065]. A few exceptions include Paenibacillus macerans, in which variants (II) and (III) seem to coexist, and Corynebacterium glutamicum, in which variant (I) and (III) coexist [PMID 1906065]. Lysine is one of the 10 essential amino acids that mammals are unable to synthesize, and must therefore acquire in their diets.
